# Nicotinate and nicotinamide metabolism - Actinomyces oris
KEGG pathway aos00760
Organism: Actinomyces oris (Prokaryotes > Bacteria > Actinomycetota > Actinomyces)
The steps and any description are KEGG's general ones. This genome's genes are matched to them by orthology.
Class: Metabolism > Metabolism of cofactors and vitamins

[Reactions]
* Nicotinate D-ribonucleotide <=> Deamino-NAD+. ATP + Nicotinate D-ribonucleotide <=> Diphosphate + Deamino-NAD+ (R03005, EC 2.7.7.18). Catalysed by nicotinate-nucleotide adenylyltransferase: AXE84_00010.
* Deamino-NAD+ => NAD+. ATP + Deamino-NAD+ + L-Glutamine + H2O <=> AMP + Diphosphate + NAD+ + L-Glutamate (R00257, EC 6.3.5.1). Catalysed by NAD+ synthase (glutamine-hydrolysing): nadE (AXE84_05885).
* Succinate semialdehyde => Succinate. Succinate semialdehyde + NAD+ + H2O <=> Succinate + NADH + H+ (R00713, EC 1.2.1.16). Catalysed by succinate-semialdehyde dehydrogenase / glutarate-semialdehyde dehydrogenase: AXE84_02560.
* Succinate semialdehyde => Succinate. Succinate semialdehyde + NADP+ + H2O <=> Succinate + NADPH + H+ (R00714, EC 1.2.1.16, 1.2.1.79). Catalysed by succinate-semialdehyde dehydrogenase / glutarate-semialdehyde dehydrogenase: AXE84_02560.
* Nicotinate D-ribonucleotide <=> Nicotinate. Nicotinate D-ribonucleotide + Diphosphate + ADP + Orthophosphate <=> Nicotinate + 5-Phospho-alpha-D-ribose 1-diphosphate + ATP + H2O + H+ (R01724, EC 6.3.4.21). Catalysed by nicotinate phosphoribosyltransferase: AXE84_00605.
* Nicotinate D-ribonucleotide => Nicotinate D-ribonucleoside. Nicotinate D-ribonucleotide + H2O <=> Nicotinate D-ribonucleoside + Orthophosphate (R03346, EC 3.1.3.5). Catalysed by 5'-nucleotidase: AXE84_03095.
* Nicotinate D-ribonucleoside <=> Nicotinate. Nicotinate D-ribonucleoside + Orthophosphate <=> Nicotinate + alpha-D-Ribose 1-phosphate + H+ (R02295, EC 2.4.2.1). Catalysed by purine-nucleoside phosphorylase: AXE84_01065, AXE84_04130.
* Deamino-NAD+ => Nicotinate D-ribonucleotide. Deamino-NAD+ + H2O <=> AMP + Nicotinate D-ribonucleotide (R03004, EC 3.6.1.22). Catalysed by NAD+ diphosphatase: AXE84_08620.
* Nicotinamide => Nicotinate. Nicotinamide + H2O <=> Nicotinate + Ammonia (R01268, EC 3.5.1.19). Catalysed by nicotinamidase/pyrazinamidase: AXE84_06295.
* NAD+ => Nicotinamide D-ribonucleotide. NAD+ + H2O <=> AMP + Nicotinamide D-ribonucleotide (R00103, EC 3.6.1.22). Catalysed by NAD+ diphosphatase: AXE84_08620.
* Nicotinamide D-ribonucleotide <=> NAD+. ATP + Nicotinamide D-ribonucleotide <=> Diphosphate + NAD+ (R00137, EC 2.7.7.18). Catalysed by nicotinate-nucleotide adenylyltransferase: AXE84_00010.
* NAD+ => NADP+. ATP + NAD+ <=> ADP + NADP+ (R00104, EC 2.7.1.23). Catalysed by NAD+ kinase: AXE84_10015.
* NAD+ => Nicotinamide. NAD+ + Histone N6-acetyl-L-lysine + H2O <=> Nicotinamide + Histone-L-lysine + O-Acetyl-ADP-ribose + H+ (R10633, EC 2.3.1.286). Catalysed by NAD-dependent protein deacetylase/lipoamidase: AXE84_08675.
* NAD+ => Nicotinamide. NAD+ + Protein N6-acetyl-L-lysine + H2O <=> Nicotinamide + Protein lysine + O-Acetyl-ADP-ribose + H+ (R10634, EC 2.3.1.286). Catalysed by NAD-dependent protein deacetylase/lipoamidase: AXE84_08675.
* Nicotinamide D-ribonucleotide => Nicotinate D-ribonucleotide. Nicotinamide D-ribonucleotide + H2O <=> Nicotinate D-ribonucleotide + Ammonia (R02322, EC 3.5.1.42). Catalysed by nicotinamide-nucleotide amidase: AXE84_00385.
* Nicotinamide D-ribonucleotide => Nicotinamide-beta-riboside. Nicotinamide D-ribonucleotide + H2O <=> Nicotinamide-beta-riboside + Orthophosphate (R02323, EC 3.1.3.5). Catalysed by 5'-nucleotidase: AXE84_03095.
* Nicotinamide-beta-riboside <=> Nicotinamide. Nicotinamide-beta-riboside + Orthophosphate <=> Nicotinamide + alpha-D-Ribose 1-phosphate (R02294, EC 2.4.2.1). Catalysed by purine-nucleoside phosphorylase: AXE84_01065, AXE84_04130.
